Organism: Chlamydomonas reinhardtii
Source: MapMan bin assignment (PLAZA 5.0)

Genes assigned to this bin (1):
- CHLRE_09g402997v5 (uncharacterized protein)

MapMan bin: RNA processing > organelle machinery > ribonuclease activities > endoribonuclease (YbeY)
Identifier: 16.11.1.9
Parent bin: RNA processing > organelle machinery > ribonuclease activities
